Phospholipid biosynthesis in TM7 phylum oral taxon 349 PM007

Genome GCA_018127705.1 (Other_Bacteria); 3 of 8 orthologous groups present.

- PlsC, 1-acyl-sn-glycerol-3-phosphate acyltransferase (COG0204; EC 2.3.1.51): J5A52_03465 (QUB37181.1, 243 aa)
- Cls, Phosphatidylserine/phosphatidylglycerophosphate/cardiolipin synthase (COG1502; EC 2.7.8.8): J5A52_02175 (QUB37873.1, 333 aa)
- PgsA, Phosphatidylglycerophosphate synthase (COG0558; EC 2.7.8.5): J5A52_03860 (QUB37256.1, 195 aa)
Not found in this genome: PlsB (COG2937), CdsA (COG0575), Psd (COG0688), PgpA (COG1267), PgpB (COG0671)
